DTTP biosynthesis in Seleniivibrio woodruffii

Class: Pyrimidine metabolism. Proteins placed by automatic annotation (unreviewed entries).

Member: thymidylate synthase (FAD) (EC 2.1.1.148). Genes: thyX (C8D98_0956, A0A4R1KEC4)
  dUMP + (6R)-5,10-methylene-5,6,7,8-tetrahydrofolate + NADPH + H(+) = dTMP + (6S)-5,6,7,8-tetrahydrofolate + NADP(+) [RHEA:29043]
